Organism: Metallosphaera sedula DSM 5348, genome GCA_000016605.1 (Crenarchaeota); 9 of 18 orthologous groups of one pathway present.

- GlpA, Glycerol-3-phosphate dehydrogenase (COG0578; EC 1.1.5.3): Msed_1177 (ABP95338.1, 435 aa)
  a quinone + sn-glycerol 3-phosphate = dihydroxyacetone phosphate + a quinol
- GldA, Glycerol dehydrogenase (COG0371; EC 1.1.1.6): Msed_2255 (ABP96393.1, 351 aa)
  glycerol + NAD(+) = dihydroxyacetone + NADH + H(+)
- PksG, 3-hydroxy-3-methylglutaryl CoA synthase (COG3425; EC 2.3.3.10): Msed_1646 (ABP95801.1, 348 aa)
  acetoacetyl-CoA + acetyl-CoA + H2O = (3S)-3-hydroxy-3-methylglutaryl-CoA + CoA + H(+)
- HMG1, Hydroxymethylglutaryl-CoA reductase (COG1257; EC 1.1.1.34): Msed_1649 (ABP95804.1, 410 aa)
  (R)-mevalonate + 2 NADP(+) + CoA = (3S)-3-hydroxy-3-methylglutaryl-CoA + 2 NADPH + 2 H(+)
- ERG12, Mevalonate kinase (COG1577; EC 2.7.1.36): Msed_1602 (ABP95757.1, 316 aa)
  (R)-mevalonate + ATP = (R)-5-phosphomevalonate + ADP + H(+)
- ERG8, Phosphomevalonate kinase (COG3890; EC 2.7.4.2): Msed_1575 (ABP95730.1, 322 aa)
  (R)-5-phosphomevalonate + ATP = (R)-5-diphosphomevalonate + ADP
- MVD1, Mevalonate pyrophosphate decarboxylase (COG3407; EC 4.1.1.33): Msed_1576 (ABP95731.1, 323 aa)
  (R)-5-diphosphomevalonate + ATP = isopentenyl diphosphate + ADP + CO2 + phosphate
- LldD, Isopentenyl-diphosphate delta-isomerase (COG1304; EC 5.3.3.2): Msed_2136 (ABP96275.1, 366 aa)
  isopentenyl diphosphate = dimethylallyl diphosphate
- IspA, Geranylgeranyl pyrophosphate synthase (COG0142; EC 2.5.1.10): Msed_0691 (ABP94866.1, 279 aa), Msed_2135 (ABP96274.1, 327 aa)
  isopentenyl diphosphate + (2E)-geranyl diphosphate = (2E,6E)-farnesyl diphosphate + diphosphate
Not found in this genome: GpsA (COG0240), DAK1 (COG2376), Idi (COG1443), Dxr (COG0743), IspD (COG1211), IspE (COG1947), IspF (COG0245), IspG (COG0821), IspH (COG0761)

Pathway or system: Isoprenoid biosynthesis.
